lipoate biosynthesis and incorporation I

Organism: Ostreococcus lucimarinus
Source: OlucimarinusCyc enzyme list, placed on PMN pathways by enzyme name (computationally predicted pathway/genome database)

Identifier: PWY0-501
Pathway class: Lipoate Biosynthesis and Salvage
Linked pathways: an octanoyl-[acp] -> palmitate biosynthesis II (bacteria and plants); an octanoyl-[acp] -> palmitate biosynthesis II (bacteria and plants)
Evidence in the reference record: experimental

Summary (from the reference record of this pathway):
In Arabidopsis, elements of the pathway for lipoate biosynthesis appear to be present in both chloroplasts and mitochondria [PMID 12062419]. Lipoate synthase is found in both of these organelles [PMID 9808738, 12062419]. There is also evidence that octanoyl-ACP is produced in spinach [PMID 1988450] and pea [PMID 10671542].

Steps:
1. an octanoyl-[acp] + a [lipoyl-carrier protein]-L-lysine => a [lipoyl-carrier protein] N6-octanoyl-L-lysine + a soluble [acyl-carrier protein] + H+ (EC 2.3.1.181; RXN0-947)
   enzyme: octanoyl transferase, encoded by GWEUK.1.663.1, E_GWEUK.5.429.1
2. 2 S-adenosyl-L-methionine + a [lipoyl-carrier protein] N6-octanoyl-L-lysine + an [Fe-S] cluster scaffold protein carrying a [4Fe-4S]+2 cluster + 6 H+ + 2 reduced ferredoxin [iron-sulfur] cluster => a [lipoyl-carrier protein]-N6-[(R)-dihydrolipoyl]-L-lysine + 2 5'-deoxyadenosine + 2 L-methionine + an [Fe-S] cluster scaffold protein + 2 S2- + 4 Fe2+ + 2 oxidized ferredoxin [iron-sulfur] cluster (EC 2.8.1.8; RXN0-949)
   enzyme: lipoyl synthase, encoded by EUGENE.0400010308, EUGENE.0600010353

Genes (4): GWEUK.1.663.1, E_GWEUK.5.429.1, EUGENE.0400010308, EUGENE.0600010353
